Organism: Ananas comosus
Source: MapMan bin assignment (PLAZA 5.0)

Genes assigned to this bin (1):
- Aco006995

MapMan bin: Secondary metabolism > terpenoids > methylerythritol phosphate (MEP) pathway > 4-hydroxy-3-methylbut-2-enyl diphosphate synthase
Identifier: 9.1.2.7
Parent bin: Secondary metabolism > terpenoids > methylerythritol phosphate (MEP) pathway
